MapMan bin: Protein biosynthesis > translation elongation > eEF2 mRNA-translocation factor activity > regulatory eEF2 diphthamide-modification > diphthamide biosynthesis chaperone (DPH3)
Species: Citrus clementina
Database: MapMan bin assignment (PLAZA 5.0)
Identifier: 17.5.2.2.3
Parent bin: Protein biosynthesis > translation elongation > eEF2 mRNA-translocation factor activity > regulatory eEF2 diphthamide-modification

Genes assigned to this bin (2):
- LOC18034443 (uncharacterized LOC18034443)
- LOC18038064 (uncharacterized LOC18038064)
